Lysine metabolism in Pedobacter agri PB92
Subsystem of EMBL GEMs Pedobacter agri PB92, a genome-scale metabolic model of Pedobacter agri PB92. It holds 6 reactions and 4 genes.
The model file names no subsystems; reactions are grouped by the subsystem or pathway that their identifiers have in BiGG, VMH, KEGG or MetaCyc, so a group may be only a fragment of its pathway.

reaction | equation | compartment | EC | gene rule | PMID
Lysine oxygenase | L-Lysine + O2 -> CO2 + H+ + H2O + 5-Aminopentanamide | cytosol | 1.13.12.2 | - | -
APENTAMAH | H2O + 5-Aminopentanamide -> 5-Aminopentanoate + Ammonia | cytosol | 3.5.1.30 | WP_029204157.1 | -
5-aminopentanoate:2-oxoglutarate aminotransferase | 2-Oxoglutarate + 5-Aminopentanoate <-> L-Glutamate + 5-Oxopentanoate | cytosol | 2.6.1.48 | - | -
Glutarate-semialdehyde:NAD+ oxidoreductase | H2O + NAD+ + 5-Oxopentanoate -> 2 H+ + NADH + Glutarate | cytosol | 1.2.1.20 | OQZ29_RS16100 [WP_010601866_1] | -
Glutaryl-CoA synthetase | ATP + CoA + Glutarate -> ADP + Phosphate + Glutaryl-CoA | cytosol | 6.2.1.6 | sucD [WP_010599460_1] | -
Glutaryl-CoA dehydrogenase (citosol) | FAD + H+ + Glutaryl-CoA -> Crotonoyl-CoA + CO2 + FADH2 | cytosol | 1.3.99.7 | OQZ29_RS11320 [WP_010600290_1] | -

Genes: WP_029204157.1, sucD, OQZ29_RS11320, OQZ29_RS16100